Phospholipid metabolism in Metamycoplasma cloacale

Class: Lipid metabolism. Proteins placed by automatic annotation (unreviewed entries).

Member: acyl phosphate:glycerol-3-phosphate acyltransferase (EC 2.3.1.275). Genes: plsY (DK849_00095, A0A2Z4LL84)
  an acyl phosphate + sn-glycerol 3-phosphate = a 1-acyl-sn-glycero-3-phosphate + phosphate [RHEA:34075]
Member: phosphate acyltransferase (EC 2.3.1.274). Genes: plsX (DK849_00425, A0A2Z4LLK9)
  a fatty acyl-[ACP] + phosphate = an acyl phosphate + holo-[ACP] [RHEA:42292]
